Estrogen biosynthesis in Ursus americanus

Class: Steroid biosynthesis. Proteins placed by automatic annotation (unreviewed entries).

Member: 17beta-estradiol 17-dehydrogenase (EC 1.1.1.62). Genes: HSD17B1 (A0A452QT03)
  17beta-estradiol + NADP(+) = estrone + NADPH + H(+) [RHEA:24616]
  17beta-estradiol + NAD(+) = estrone + NADH + H(+) [RHEA:24612]
